Organism: Cucumis sativus L.
Source: MapMan bin assignment (PLAZA 5.0)

Genes assigned to this bin (2):
- CsaV3_5G039450
- CsaV3_6G036290

MapMan bin: Cell cycle organisation > organellar DNA replication > DNA recombination > recombination mediator (Whirly)
Identifier: 13.5.7.1
Parent bin: Cell cycle organisation > organellar DNA replication > DNA recombination
